Protein lipoylation via endogenous pathway in Methylobacterium variabile

Class: Protein modification. Proteins placed by automatic annotation (unreviewed entries).

Sub-pathway: protein N(6)-(lipoyl)lysine from octanoyl-[acyl-carrier-protein]
Step 1 of 2: lipoyl(octanoyl) transferase (EC 2.3.1.181). Genes: lipB (VQ02_12920, A0A0J6SW05)
  octanoyl-[ACP] + L-lysyl-[protein] = N(6)-octanoyl-L-lysyl-[protein] + holo-[ACP] + H(+) [RHEA:17665]
Step 2 of 2: lipoyl synthase (EC 2.8.1.8). Genes: lipA (VQ02_22365, A0A0J6SHX1)
  [[Fe-S] cluster scaffold protein carrying a second [4Fe-4S](2+) cluster] + N(6)-octanoyl-L-lysyl-[protein] + 2 oxidized [2Fe-2S]-[ferredoxin] + 2 S-adenosyl-L-methionine + 4 H(+) = [[Fe-S] cluster scaffold protein] + N(6)-[(R)-dihydrolipoyl]-L-lysyl-[protein] + 4 Fe(3+) + 2 hydrogen sulfide + 2 5'-deoxyadenosine + 2 L-methionine + 2 reduced [2Fe-2S]-[ferredoxin] [RHEA:16585]
